EMBL GEMs Alicyclobacillus pomorum DSM 14955: Cell Envelope Biosynthesis
Organism: Alicyclobacillus pomorum DSM 14955
108 reactions and 57 genes.
The model file names no subsystems; reactions are grouped by the subsystem or pathway that their identifiers have in BiGG, VMH, KEGG or MetaCyc, so a group may be only a fragment of its pathway.

1. 3-oxoacyl-[acyl-carrier-protein] reductase (n-C4:0), EC 1.1.1.100
   Acetoacetyl-ACP + H+ + NADPH ⇌ (3R)-3-Hydroxyacyl-[acyl-carrier protein] + NADP+  (cytosol)
   Genes: WP_026963203.1 or WP_026964572.1 or WP_026964750.1 or WP_026964919.1 or WP_035466143.1

2. 3-hydroxyacyl-[acyl-carrier-protein] dehydratase (n-C4:0), EC 4.2.1.58
   (3R)-3-Hydroxyacyl-[acyl-carrier protein] → But-2-enoyl-[acyl-carrier protein] + H2O  (cytosol)

3. Enoyl-[acyl-carrier-protein] reductase (NADH) (n-C4:0), EC 2.3.1.-
   But-2-enoyl-[acyl-carrier protein] + H+ + NADH → Butyryl-ACP (n-C4:0ACP) + NAD+  (cytosol)
   Genes: WP_026965081.1

4. 3-oxoacyl-[acyl-carrier-protein] synthase (n-C6:0), EC 2.3.1.86
   Butyryl-ACP (n-C4:0ACP) + H+ + Malonyl-[acyl-carrier protein] → 3-Oxohexanoyl-[acyl-carrier protein] + Acyl carrier protein + CO2  (cytosol)
   Genes: WP_026963956.1 or WP_084453495.1

5. 3-oxoacyl-[acyl-carrier-protein] reductase (n-C6:0), EC 2.3.1.86
   3-Oxohexanoyl-[acyl-carrier protein] + H+ + NADPH ⇌ (R)-3-Hydroxyhexanoyl-[acyl-carrier protein] + NADP+  (cytosol)
   Genes: WP_026963203.1 or WP_026964572.1 or WP_026964750.1 or WP_026964919.1 or WP_035466143.1

6. 3-hydroxyacyl-[acyl-carrier-protein] dehydratase (n-C6:0), EC 4.2.1.59
   (R)-3-Hydroxyhexanoyl-[acyl-carrier protein] → H2O + Trans-Hex-2-enoyl-[acyl-carrier protein]  (cytosol)

7. Enoyl-[acyl-carrier-protein] reductase (NADH) (n-C6:0), EC 2.3.1.-
   H+ + NADH + Trans-Hex-2-enoyl-[acyl-carrier protein] → Hexanoyl-ACP (n-C6:0ACP) + NAD+  (cytosol)
   Genes: WP_026965081.1

8. 3-oxoacyl-[acyl-carrier-protein] synthase (n-C8:0), EC 2.3.1.86
   H+ + Hexanoyl-ACP (n-C6:0ACP) + Malonyl-[acyl-carrier protein] → 3-Oxooctanoyl-[acyl-carrier protein] + Acyl carrier protein + CO2  (cytosol)
   Genes: WP_026963956.1 or WP_084453495.1

9. 3-oxoacyl-[acyl-carrier-protein] reductase (n-C8:0), EC 2.3.1.86
   3-Oxooctanoyl-[acyl-carrier protein] + H+ + NADPH ⇌ (R)-3-Hydroxyoctanoyl-[acyl-carrier protein] + NADP+  (cytosol)
   Genes: WP_026963203.1 or WP_026964572.1 or WP_026964750.1 or WP_026964919.1 or WP_035466143.1

10. 3-hydroxyacyl-[acyl-carrier-protein] dehydratase (n-C8:0), EC 4.2.1.59
   (R)-3-Hydroxyoctanoyl-[acyl-carrier protein] → H2O + Trans-Oct-2-enoyl-[acyl-carrier protein]  (cytosol)

11. Enoyl-[acyl-carrier-protein] reductase (NADH) (n-C8:0), EC 2.3.1.-
   H+ + NADH + Trans-Oct-2-enoyl-[acyl-carrier protein] → NAD+ + Octanoyl-ACP (n-C8:0ACP)  (cytosol)
   Genes: WP_026965081.1

12. 3-oxoacyl-[acyl-carrier-protein] synthase (n-C10:0), EC 2.3.1.86
   H+ + Malonyl-[acyl-carrier protein] + Octanoyl-ACP (n-C8:0ACP) → 3-Oxodecanoyl-[acyl-carrier protein] + Acyl carrier protein + CO2  (cytosol)
   Genes: WP_026963956.1 or WP_084453495.1

13. 3-oxoacyl-[acyl-carrier-protein] reductase (n-C10:0), EC 2.3.1.86
   3-Oxodecanoyl-[acyl-carrier protein] + H+ + NADPH ⇌ (R)-3-Hydroxydecanoyl-[acyl-carrier protein] + NADP+  (cytosol)
   Genes: WP_026963203.1 or WP_026964572.1 or WP_026964750.1 or WP_026964919.1 or WP_035466143.1

14. 3-hydroxyacyl-[acyl-carrier-protein] dehydratase (n-C10:0), EC 4.2.1.59
   (R)-3-Hydroxydecanoyl-[acyl-carrier protein] → H2O + Trans-Dec-2-enoyl-[acyl-carrier protein]  (cytosol)

15. Enoyl-[acyl-carrier-protein] reductase (NADH) (n-C10:0), EC 2.3.1.-
   H+ + NADH + Trans-Dec-2-enoyl-[acyl-carrier protein] → Decanoyl-ACP (n-C10:0ACP) + NAD+  (cytosol)
   Genes: WP_026965081.1

16. 3-oxoacyl-[acyl-carrier-protein] synthase (n-C12:0), EC 2.3.1.86
   Decanoyl-ACP (n-C10:0ACP) + H+ + Malonyl-[acyl-carrier protein] → 3-Oxododecanoyl-[acyl-carrier protein] + Acyl carrier protein + CO2  (cytosol)
   Genes: WP_026963956.1 or WP_084453495.1

17. 3-oxoacyl-[acyl-carrier-protein] reductase (n-C12:0), EC 2.3.1.86
   3-Oxododecanoyl-[acyl-carrier protein] + H+ + NADPH ⇌ (R)-3-Hydroxydodecanoyl-[acyl-carrier protein] + NADP+  (cytosol)
   Genes: WP_026963203.1 or WP_026964572.1 or WP_026964750.1 or WP_026964919.1 or WP_035466143.1

18. 3-hydroxyacyl-[acyl-carrier-protein] dehydratase (n-C12:0), EC 4.2.1.59
   (R)-3-Hydroxydodecanoyl-[acyl-carrier protein] → H2O + Trans-Dodec-2-enoyl-[acyl-carrier protein]  (cytosol)

19. Enoyl-[acyl-carrier-protein] reductase (NADH) (n-C12:0), EC 2.3.1.-
   H+ + NADH + Trans-Dodec-2-enoyl-[acyl-carrier protein] → Dodecanoyl-ACP (n-C12:0ACP) + NAD+  (cytosol)
   Genes: WP_026965081.1

20. 3-oxoacyl-[acyl-carrier-protein] synthase (n-C14:0), EC 2.3.1.86
   Dodecanoyl-ACP (n-C12:0ACP) + H+ + Malonyl-[acyl-carrier protein] → 3-Oxotetradecanoyl-[acyl-carrier protein] + Acyl carrier protein + CO2  (cytosol)
   Genes: WP_026963956.1 or WP_084453495.1

21. 3-oxoacyl-[acyl-carrier-protein] reductase (n-C14:0), EC 2.3.1.86
   3-Oxotetradecanoyl-[acyl-carrier protein] + H+ + NADPH ⇌ (R)-3-Hydroxytetradecanoyl-[acyl-carrier protein] + NADP+  (cytosol)
   Genes: WP_026963203.1 or WP_026964572.1 or WP_026964750.1 or WP_026964919.1 or WP_035466143.1

22. 3-hydroxyacyl-[acyl-carrier-protein] dehydratase (n-C14:0), EC 4.2.1.59
   (R)-3-Hydroxytetradecanoyl-[acyl-carrier protein] → H2O + Trans-Tetradec-2-enoyl-[acyl-carrier protein]  (cytosol)

23. Enoyl-[acyl-carrier-protein] reductase (NADH) (n-C14:0), EC 2.3.1.-
   H+ + NADH + Trans-Tetradec-2-enoyl-[acyl-carrier protein] → Myristoyl-ACP (n-C14:0ACP) + NAD+  (cytosol)
   Genes: WP_026965081.1

24. 3-oxoacyl-[acyl-carrier-protein] synthase (n-C16:0), EC 2.3.1.86
   H+ + Malonyl-[acyl-carrier protein] + Myristoyl-ACP (n-C14:0ACP) → 3-Oxohexadecanoyl-[acyl-carrier protein] + Acyl carrier protein + CO2  (cytosol)
   Genes: WP_026963956.1 or WP_084453495.1

25. 3-oxoacyl-[acyl-carrier-protein] reductase (n-C16:0), EC 2.3.1.86
   3-Oxohexadecanoyl-[acyl-carrier protein] + H+ + NADPH ⇌ R-3-hydroxypalmitoyl-[acyl-carrier protein] + NADP+  (cytosol)
   Genes: WP_026963203.1 or WP_026964572.1 or WP_026964750.1 or WP_026964919.1 or WP_035466143.1

26. 3-hydroxyacyl-[acyl-carrier-protein] dehydratase (n-C16:0), EC 4.2.1.59
   R-3-hydroxypalmitoyl-[acyl-carrier protein] → H2O + Trans-Hexadec-2-enoyl-[acyl-carrier protein]  (cytosol)

27. Enoyl-[acyl-carrier-protein] reductase (NADH) (n-C16:0), EC 1.3.1.9
   H+ + NADH + Trans-Hexadec-2-enoyl-[acyl-carrier protein] → NAD+ + Palmitoyl-ACP (n-C16:0ACP)  (cytosol)
   Genes: WP_026965081.1

28. 3-oxoacyl-[acyl-carrier-protein] synthase (n-C18:0), EC 2.3.1.41
   H+ + Malonyl-[acyl-carrier protein] + Palmitoyl-ACP (n-C16:0ACP) → 3-Oxooctadecanoyl-[acyl-carrier protein] + Acyl carrier protein + CO2  (cytosol)
   Genes: WP_026963956.1 or WP_084453495.1

29. 3-oxoacyl-[acyl-carrier-protein] reductase (n-C18:0), EC 1.1.1.100
   3-Oxooctadecanoyl-[acyl-carrier protein] + H+ + NADPH ⇌ (R)-3-Hydroxyoctadecanoyl-[acyl-carrier protein] + NADP+  (cytosol)
   Genes: WP_026963203.1 or WP_026964572.1 or WP_026964750.1 or WP_026964919.1 or WP_035466143.1

30. 3-hydroxyacyl-[acyl-carrier-protein] dehydratase (n-C18:0), EC 4.2.1.61
   (R)-3-Hydroxyoctadecanoyl-[acyl-carrier protein] → H2O + Trans-octadec-2-enoyl-[acyl-carrier protein]  (cytosol)

31. Enoyl-[acyl-carrier-protein] reductase (NADH) (n-C18:0), EC 1.3.1.9
   H+ + NADH + Trans-octadec-2-enoyl-[acyl-carrier protein] → NAD+ + Octadecanoyl-ACP (n-C18:0ACP)  (cytosol)
   Genes: WP_026965081.1

32. Acyl-[acyl-carrier-protein] synthetase  (n-C14:1), EC 6.2.1.20
   Acyl carrier protein + ATP + Tetradecenoate (n-C14:1) → AMP + Diphosphate + Cis-tetradec-7-enoyl-[acyl-carrier protein] (n-C14:1)  (cytosol)

33. 3-oxoacyl-[acyl-carrier-protein] synthase (n-C16:1), EC 2.3.1.41
   H+ + Malonyl-[acyl-carrier protein] + Cis-tetradec-7-enoyl-[acyl-carrier protein] (n-C14:1) → 3-oxo-cis-palm-9-eoyl-[acyl-carrier protein] + Acyl carrier protein + CO2  (cytosol)
   Genes: WP_026963956.1 or WP_084453495.1

34. 3-oxoacyl-[acyl-carrier-protein] reductase (n-C16:1), EC 1.1.1.100
   3-oxo-cis-palm-9-eoyl-[acyl-carrier protein] + H+ + NADPH → (R)-3-hydroxy-cis-palm-9-eoyl-[acyl-carrier protein] + NADP+  (cytosol)
   Genes: WP_026963203.1 or WP_026964572.1 or WP_026964750.1 or WP_026964919.1 or WP_035466143.1

35. 3-hydroxyacyl-[acyl-carrier-protein] dehydratase (n-C16:1), EC 4.2.1.61
   (R)-3-hydroxy-cis-palm-9-eoyl-[acyl-carrier protein] → H2O + Trans-3-cis-9-palmitoleoyl-[acyl-carrier protein]  (cytosol)

36. Enoyl-[acyl-carrier-protein] reductase (NADH) (n-C16:1), EC 1.3.1.9
   H+ + NADH + Trans-3-cis-9-palmitoleoyl-[acyl-carrier protein] → Cis-hexadec-9-enoyl-[acyl-carrier protein] (n-C16:1) + NAD+  (cytosol)
   Genes: WP_026965081.1

37. 3-oxoacyl-[acyl-carrier-protein] synthase (n-C18:1), EC 2.3.1.179
   H+ + Cis-hexadec-9-enoyl-[acyl-carrier protein] (n-C16:1) + Malonyl-[acyl-carrier protein] → 3-oxo-cis-vacc-11-enoyl-[acyl-carrier protein] + Acyl carrier protein + CO2  (cytosol)
   Genes: WP_026963956.1 or WP_084453495.1

38. 3-oxoacyl-[acyl-carrier-protein] reductase (n-C18:1), EC 1.1.1.100
   3-oxo-cis-vacc-11-enoyl-[acyl-carrier protein] + H+ + NADPH → (R)-3-hydroxy-cis-vacc-11-enoyl-[acyl-carrier protein] + NADP+  (cytosol)
   Genes: WP_026963203.1 or WP_026964572.1 or WP_026964750.1 or WP_026964919.1 or WP_035466143.1

39. 3-hydroxyacyl-[acyl-carrier-protein] dehydratase (n-C18:1), EC 4.2.1.61
   (R)-3-hydroxy-cis-vacc-11-enoyl-[acyl-carrier protein] → H2O + Trans-3-cis-11-vacceoyl-[acyl-carrier protein]  (cytosol)

40. Enoyl-[acyl-carrier-protein] reductase (NADH) (n-C18:1), EC 1.3.1.9
   H+ + NADH + Trans-3-cis-11-vacceoyl-[acyl-carrier protein] → NAD+ + Cis-octadec-11-enoyl-[acyl-carrier protein] (n-C18:1)  (cytosol)
   Genes: WP_026965081.1

41. Acyl-[acyl-carrier-protein] synthetase  (n-C16:0), EC 6.2.1.20
   Acyl carrier protein + ATP + Hexadecanoate (n-C16:0) → AMP + Palmitoyl-ACP (n-C16:0ACP) + Diphosphate  (cytosol)

42. Acyl-[acyl-carrier-protein] synthetase  (n-C18:1)
   Acyl carrier protein + ATP + Octadecenoate (n-C18:1) → AMP + Cis-octadec-11-enoyl-[acyl-carrier protein] (n-C18:1) + Diphosphate  (cytosol)

43. Acyl-[acyl-carrier-protein] synthetase  (n-C18:0), EC 6.2.1.20
   Acyl carrier protein + ATP + Octadecanoate (n-C18:0) → AMP + Octadecanoyl-ACP (n-C18:0ACP) + Diphosphate  (cytosol)

44. Trans-2-decenoyl-ACP isomerase
   Trans-Dec-2-enoyl-[acyl-carrier protein] ⇌ Cis-dec-3-enoyl-[acyl-carrier protein] (n-C10:1)  (cytosol)

45. 3-oxoacyl-[acyl-carrier-protein] synthase (n-C12:1), EC 2.3.1.41
   Cis-dec-3-enoyl-[acyl-carrier protein] (n-C10:1) + H+ + Malonyl-[acyl-carrier protein] → 3-oxo-cis-dodec-5-enoyl-[acyl-carrier protein] + Acyl carrier protein + CO2  (cytosol)
   Genes: WP_026963956.1 or WP_084453495.1

46. 3-oxoacyl-[acyl-carrier-protein] reductase (n-C12:1), EC 1.1.1.100
   3-oxo-cis-dodec-5-enoyl-[acyl-carrier protein] + H+ + NADPH → (R)-3-hydroxy-cis-dodec-5-enoyl-[acyl-carrier protein] + NADP+  (cytosol)
   Genes: WP_026963203.1 or WP_026964572.1 or WP_026964750.1 or WP_026964919.1 or WP_035466143.1

47. 3-hydroxyacyl-[acyl-carrier-protein] dehydratase (n-C12:1), EC 4.2.1.61
   (R)-3-hydroxy-cis-dodec-5-enoyl-[acyl-carrier protein] → H2O + Trans-3-cis-5-dodecenoyl-[acyl-carrier protein]  (cytosol)

48. Enoyl-[acyl-carrier-protein] reductase (NADH) (n-C12:1), EC 1.3.1.9
   H+ + NADH + Trans-3-cis-5-dodecenoyl-[acyl-carrier protein] → Cis-dodec-5-enoyl-[acyl-carrier protein] (n-C12:1) + NAD+  (cytosol)
   Genes: WP_026965081.1

49. 3-oxoacyl-[acyl-carrier-protein] synthase (n-C14:1), EC 2.3.1.41
   Cis-dodec-5-enoyl-[acyl-carrier protein] (n-C12:1) + H+ + Malonyl-[acyl-carrier protein] → 3-oxo-cis-myristol-7-eoyl-[acyl-carrier protein] + Acyl carrier protein + CO2  (cytosol)
   Genes: WP_026963956.1 or WP_084453495.1

50. 3-oxoacyl-[acyl-carrier-protein] reductase (n-C14:1), EC 1.1.1.100
   3-oxo-cis-myristol-7-eoyl-[acyl-carrier protein] + H+ + NADPH → (R)-3-hydroxy-cis-myristol-7-eoyl-[acyl-carrier protein] + NADP+  (cytosol)
   Genes: WP_026963203.1 or WP_026964572.1 or WP_026964750.1 or WP_026964919.1 or WP_035466143.1

51. 3-hydroxyacyl-[acyl-carrier-protein] dehydratase (n-C14:1), EC 4.2.1.61
   (R)-3-hydroxy-cis-myristol-7-eoyl-[acyl-carrier protein] → H2O + Trans-3-cis-7-myristoleoyl-[acyl-carrier protein]  (cytosol)

52. Enoyl-[acyl-carrier-protein] reductase (NADH) (n-C14:1), EC 1.3.1.9
   H+ + NADH + Trans-3-cis-7-myristoleoyl-[acyl-carrier protein] → NAD+ + Cis-tetradec-7-enoyl-[acyl-carrier protein] (n-C14:1)  (cytosol)
   Genes: WP_026965081.1

53. D-alanine-D-alanine ligase (reversible), EC 6.3.2.4
   2 D-Alanine + ATP ⇌ ADP + D-Alanyl-D-alanine + H+ + Phosphate  (cytosol)
   Genes: WP_026964634.1

54. UDP-N-acetylmuramoyl-L-alanyl-D-glutamyl-meso-2,6-diaminopimeloyl-D-alanyl-D-alanine synthetase, EC 6.3.2.10
   D-Alanyl-D-alanine + ATP + UDP-N-acetylmuramoyl-L-alanyl-D-gamma-glutamyl-meso-2,6-diaminopimelate → ADP + H+ + Phosphate + UDP-N-acetylmuramoyl-L-alanyl-D-glutamyl-meso-2,6-diaminopimeloyl-D-alanyl-D-alanine  (cytosol)
   Genes: WP_026964635.1 or WP_084453575.1

55. Phospho-N-acetylmuramoyl-pentapeptide-transferase (meso-2,6-diaminopimelate), EC 2.7.8.13
   Undecaprenyl phosphate + UDP-N-acetylmuramoyl-L-alanyl-D-glutamyl-meso-2,6-diaminopimeloyl-D-alanyl-D-alanine → Undecaprenyl-diphospho-N-acetylmuramoyl-L-alanyl-D-glutamyl-meso-2,6-diaminopimeloyl-D-alanyl-D-alanine + UMP  (cytosol)
   Genes: WP_026964013.1

56. UDP-N-acetylglucosamine-N-acetylmuramyl-(pentapeptide)pyrophosphoryl-undecaprenol N-acetylglucosamine transferase, EC 2.4.1.227
   UDP-N-acetyl-D-glucosamine + Undecaprenyl-diphospho-N-acetylmuramoyl-L-alanyl-D-glutamyl-meso-2,6-diaminopimeloyl-D-alanyl-D-alanine → H+ + Undecaprenyl-diphospho-N-acetylmuramoyl-(N-acetylglucosamine)-L-ala-D-glu-meso-2,6-diaminopimeloyl-D-ala-D-ala + UDP  (cytosol)
   Genes: WP_026963621.1 or WP_026964010.1

57. PBP substrate translocator
   Undecaprenyl-diphospho-N-acetylmuramoyl-(N-acetylglucosamine)-L-ala-D-glu-meso-2,6-diaminopimeloyl-D-ala-D-ala [cytosol] ⇌ Undecaprenyl-diphospho-N-acetylmuramoyl-(N-acetylglucosamine)-L-ala-D-glu-meso-2,6-diaminopimeloyl-D-ala-D-ala [extracellular space]
   Genes: WP_051375251.1

58. Murein polymerizing transglycosylase 2 (three linked units)
   Two linked disacharide pentapeptide murein units (uncrosslinked, middle of chain) + Undecaprenyl-diphospho-N-acetylmuramoyl-(N-acetylglucosamine)-L-ala-D-glu-meso-2,6-diaminopimeloyl-D-ala-D-ala → H+ + Three linked disacharide pentapeptide murein units (uncrosslinked, middle of chain) + Undecaprenyl diphosphate  (extracellular space)
   Genes: WP_051375290.1

59. Murein crosslinking transpeptidase 1A:(A2pm->D-ala) (periplasm)
   Three linked disacharide pentapeptide murein units (uncrosslinked, middle of chain) → 2 D-Alanine + Three disacharide linked murein units (pentapeptide crosslinked tetrapeptide (A2pm->D-ala) tetrapeptide corsslinked tetrapeptide (A2pm->D-ala)) (middle of chain)  (extracellular space)
   Genes: WP_051375290.1

60. Murein D,D-carboxypeptidase (murein5px4px4p) (periplasm), EC 3.4.16.4
   H2O + Three disacharide linked murein units (pentapeptide crosslinked tetrapeptide (A2pm->D-ala) tetrapeptide corsslinked tetrapeptide (A2pm->D-ala)) (middle of chain) → D-Alanine + Three disacharide linked murein units (tetrapeptide crosslinked tetrapeptide (A2pm->D-ala) & tetrapeptide corsslinked tetrapeptide (A2pm->D-ala)) (middle of chain)  (extracellular space)
   Genes: WP_026965767.1 or WP_084453484.1

61. Undecaprenyl-diphosphatase (periplasm)
   H2O + Undecaprenyl diphosphate → H+ + Phosphate + Undecaprenyl phosphate  (extracellular space)
   Genes: WP_026964503.1

62. Murein polymerizing transglycosylase
   2 Undecaprenyl-diphospho-N-acetylmuramoyl-(N-acetylglucosamine)-L-ala-D-glu-meso-2,6-diaminopimeloyl-D-ala-D-ala → 2 H+ + Two linked disacharide pentapeptide murein units (uncrosslinked, middle of chain) + 2 Undecaprenyl diphosphate  (extracellular space)
   Genes: WP_051375290.1

63. Murein crosslinking transpeptidase 1A:(A2pm->D-ala) (periplasm)
   Two linked disacharide pentapeptide murein units (uncrosslinked, middle of chain) → D-Alanine + Two disacharide linked murein units, pentapeptide crosslinked tetrapeptide (A2pm->D-ala) (middle of chain)  (extracellular space)
   Genes: WP_051375290.1

64. Murein D,D-carboxypeptidase (murein5px4p) (periplasm), EC 3.4.16.4
   H2O + Two disacharide linked murein units, pentapeptide crosslinked tetrapeptide (A2pm->D-ala) (middle of chain) → D-Alanine + Two disacharide linked murein units, tetrapeptide corsslinked tetrapeptide (A2pm->D-ala) (middle of chain)  (extracellular space)
   Genes: WP_026965767.1 or WP_084453484.1

65. Murein crosslinking transpeptidase 1B:(A2pm->A2pm) (periplasm)
   Two linked disacharide pentapeptide murein units (uncrosslinked, middle of chain) → D-Alanyl-D-alanine + Two disacharide linked murein units, pentapeptide corsslinked tripeptide (A2pm->A2pm) (middle of chain)  (extracellular space)
   Genes: WP_051375290.1

66. Murein D,D-carboxypeptidase (murein5p5p) (periplasm), EC 3.4.16.4
   H2O + Two linked disacharide pentapeptide murein units (uncrosslinked, middle of chain) → D-Alanine + Two linked disacharide pentapeptide and tetrapeptide murein units (uncrosslinked, middle of chain)  (extracellular space)
   Genes: WP_026965767.1 or WP_084453484.1

67. Murein D,D-carboxypeptidase (murein5p4p) (periplasm), EC 3.4.16.4
   H2O + Two linked disacharide pentapeptide and tetrapeptide murein units (uncrosslinked, middle of chain) → D-Alanine + Two linked disacharide tetrapeptide murein units (uncrosslinked, middle of chain)  (extracellular space)
   Genes: WP_026965767.1 or WP_084453484.1

68. Fatty-acid-CoA ligase (decanoate transport via vectoral Co-A coupling)
   ATP [cytosol] + CoA [cytosol] + Decanoate (n-C10:0) [periplasm] + H+ [periplasm] → AMP [cytosol] + Decanoyl-CoA (n-C10:0CoA) [cytosol] + H+ [cytosol] + Diphosphate [cytosol]
   Genes: WP_026963200.1 or WP_026963255.1 or WP_026964076.1 or WP_026964154.1 or WP_026964608.1 or WP_026965307.1

69. Fatty-acid-CoA ligase (dodecanoate transport via vectoral Co-A coupling)
   ATP [cytosol] + CoA [cytosol] + Dodecanoate (n-C12:0) [periplasm] + H+ [periplasm] → AMP [cytosol] + Dodecanoyl-CoA (n-C12:0CoA) [cytosol] + H+ [cytosol] + Diphosphate [cytosol]
   Genes: WP_026963200.1 or WP_026963255.1 or WP_026964076.1 or WP_026964154.1 or WP_026964608.1 or WP_026965307.1

70. Fatty-acid-CoA ligase (tetradecanoate transport via vectoral Co-A coupling)
   ATP [cytosol] + CoA [cytosol] + H+ [periplasm] + Tetradecanoate (n-C14:0) [periplasm] → AMP [cytosol] + H+ [cytosol] + Diphosphate [cytosol] + Tetradecanoyl-CoA (n-C14:0CoA) [cytosol]
   Genes: WP_026963200.1 or WP_026963255.1 or WP_026964076.1 or WP_026964154.1 or WP_026964608.1 or WP_026965307.1

71. Fatty-acid-CoA thioesterase (tetradecanoate), EC 3.1.2.2
   H2O + Tetradecanoyl-CoA (n-C14:0CoA) → CoA + H+ + Tetradecanoate (n-C14:0)  (cytosol)
   Genes: WP_026965580.1

72. Fatty-acid-CoA ligase (tetradecenoate transport via vectoral Co-A coupling)
   ATP [cytosol] + CoA [cytosol] + H+ [periplasm] + Tetradecenoate (n-C14:1) [periplasm] → AMP [cytosol] + H+ [cytosol] + Diphosphate [cytosol] + Tetradecenoyl-CoA (n-C14:1CoA) [cytosol]
   Genes: WP_026963200.1 or WP_026963255.1 or WP_026964076.1 or WP_026964608.1

73. Fatty-acid-CoA ligase (hexadecanoate transport via vectoral Co-A coupling)
   ATP [cytosol] + CoA [cytosol] + H+ [periplasm] + Hexadecanoate (n-C16:0) [periplasm] → AMP [cytosol] + H+ [cytosol] + Palmitoyl-CoA (n-C16:0CoA) [cytosol] + Diphosphate [cytosol]
   Genes: WP_026963200.1 or WP_026963255.1 or WP_026964076.1 or WP_026964154.1 or WP_026964608.1 or WP_026965307.1

74. Fatty-acid-CoA thioesterase (hexadecanoate), EC 3.1.2.22
   H2O + Palmitoyl-CoA (n-C16:0CoA) → CoA + H+ + Hexadecanoate (n-C16:0)  (cytosol)
   Genes: WP_026965580.1

75. Fatty-acid-CoA ligase (hexadecenoate transport via vectoral Co-A coupling)
   ATP [cytosol] + CoA [cytosol] + H+ [periplasm] + Hexadecenoate (n-C16:1) [periplasm] → AMP [cytosol] + H+ [cytosol] + Hexadecenoyl-CoA (n-C16:1CoA) [cytosol] + Diphosphate [cytosol]
   Genes: WP_026963200.1 or WP_026963255.1 or WP_026964076.1 or WP_026964608.1

76. Fatty-acid-CoA thioesterase (hexadecenoate)
   H2O + Hexadecenoyl-CoA (n-C16:1CoA) → CoA + H+ + Hexadecenoate (n-C16:1)  (cytosol)
   Genes: WP_026965580.1

77. Fatty-acid-CoA ligase (octadecanoate transport via vectoral Co-A coupling)
   ATP [cytosol] + CoA [cytosol] + H+ [periplasm] + Octadecanoate (n-C18:0) [periplasm] → AMP [cytosol] + H+ [cytosol] + Diphosphate [cytosol] + Stearoyl-CoA (n-C18:0CoA) [cytosol]
   Genes: WP_026963200.1 or WP_026963255.1 or WP_026964076.1 or WP_026964608.1

78. Fatty-acid-CoA ligase (octadecenoate transport via vectoral Co-A coupling)
   ATP [cytosol] + CoA [cytosol] + H+ [periplasm] + Octadecenoate (n-C18:1) [periplasm] → AMP [cytosol] + H+ [cytosol] + Octadecenoyl-CoA (n-C18:1CoA) [cytosol] + Diphosphate [cytosol]
   Genes: WP_026963200.1 or WP_026963255.1 or WP_026964076.1 or WP_026964608.1

79. Fatty-acid-CoA thioesterase (octadecenoate)
   H2O + Octadecenoyl-CoA (n-C18:1CoA) → CoA + H+ + Octadecenoate (n-C18:1)  (cytosol)

80. Fatty-acid-CoA ligase (hexanoate transport via vectoral Co-A coupling)
   ATP [cytosol] + CoA [cytosol] + H+ [periplasm] + Hexanoate (n-C6:0) [periplasm] → AMP [cytosol] + H+ [cytosol] + Hexanoyl-CoA (n-C6:0CoA) [cytosol] + Diphosphate [cytosol]
   Genes: WP_026963200.1 or WP_026963255.1 or WP_026964076.1 or WP_026964154.1 or WP_026964608.1 or WP_026965307.1

81. Fatty-acid-CoA ligase (octanoate transport via vectoral Co-A coupling)
   ATP [cytosol] + CoA [cytosol] + H+ [periplasm] + Octanoate (n-C8:0) [periplasm] → AMP [cytosol] + H+ [cytosol] + Octanoyl-CoA (n-C8:0CoA) [cytosol] + Diphosphate [cytosol]
   Genes: WP_026963200.1 or WP_026963255.1 or WP_026964076.1 or WP_026964154.1 or WP_026964608.1 or WP_026965307.1

82. Fatty-acid-CoA thioesterase (octanoate)
   H2O + Octanoyl-CoA (n-C8:0CoA) → CoA + H+ + Octanoate (n-C8:0)  (cytosol)

83. Glucosamine-1-phosphate N-acetyltransferase, EC 2.3.1.157
   Acetyl-CoA + D-Glucosamine 1-phosphate → N-Acetyl-D-glucosamine 1-phosphate + CoA + H+  (cytosol)
   Genes: WP_026963333.1 or WP_026965144.1

84. UDP-N-acetylglucosamine diphosphorylase, EC 2.7.7.23
   N-Acetyl-D-glucosamine 1-phosphate + H+ + UTP → Diphosphate + UDP-N-acetyl-D-glucosamine  (cytosol)
   Genes: WP_026963333.1 or WP_026965144.1

85. UDP-N-acetylglucosamine 1-carboxyvinyltransferase, EC 2.5.1.7
   Phosphoenolpyruvate + UDP-N-acetyl-D-glucosamine → Phosphate + UDP-N-acetyl-3-O-(1-carboxyvinyl)-D-glucosamine  (cytosol)
   Genes: WP_026963596.1 or WP_026964008.1

86. UDP-N-acetylenolpyruvoylglucosamine reductase, EC 1.3.1.98
   H+ + NADPH + UDP-N-acetyl-3-O-(1-carboxyvinyl)-D-glucosamine → NADP+ + UDP-N-acetylmuramate  (cytosol)
   Genes: WP_026964009.1

87. UDP-N-acetylmuramoyl-L-alanine synthetase, EC 6.3.2.8
   L-Alanine + ATP + UDP-N-acetylmuramate → ADP + H+ + Phosphate + UDP-N-acetylmuramoyl-L-alanine  (cytosol)
   Genes: WP_035466079.1

88. UDP-N-acetylmuramoyl-L-alanyl-D-glutamate synthetase, EC 6.3.2.9
   ATP + D-Glutamate + UDP-N-acetylmuramoyl-L-alanine → ADP + H+ + Phosphate + UDP-N-acetylmuramoyl-L-alanyl-D-glutamate  (cytosol)
   Genes: WP_026964012.1

89. UDP-N-acetylmuramoyl-L-alanyl-D-glutamyl-meso-2,6-diaminopimelate synthetase, EC 6.3.2.13
   Meso-2,6-Diaminoheptanedioate + ATP + UDP-N-acetylmuramoyl-L-alanyl-D-glutamate → ADP + H+ + Phosphate + UDP-N-acetylmuramoyl-L-alanyl-D-gamma-glutamyl-meso-2,6-diaminopimelate  (cytosol)
   Genes: WP_026963462.1 or WP_026964014.1

90. Alpha-D-glucose cytidylyltransferase, EC 2.7.7.33
   CTP + D-Glucose 1-phosphate + H+ ⇌ Diphosphate + CDP-glucose  (cytosol)

91. CDP glucose 4 6 dehydratase, EC 4.2.1.45
   CDP-glucose → H2O + CDP-4-dehydro-6-deoxy-D-glucose  (cytosol)

92. CDP 4 dehydro 6 deoxyglucose reductase
   H+ + NADH + CDP-4-dehydro-6-deoxy-D-glucose → H2O + NAD+ + CDP-4-dehydro-3-6-dideoxy-D-glucose  (cytosol)

93. CDP abequose synthase
   H+ + NADH + CDP-4-dehydro-3-6-dideoxy-D-glucose → NAD+ + CDP-abequose  (cytosol)

94. Glucose-1-phosphate thymidylyltransferase, EC 2.7.7.24
   DTTP + D-Glucose 1-phosphate + H+ → DTDPglucose + Diphosphate  (cytosol)
   Genes: WP_026964739.1

95. DTDPglucose 4,6-dehydratase, EC 4.2.1.46
   DTDPglucose → DTDP-4-dehydro-6-deoxy-D-glucose + H2O  (cytosol)
   Genes: WP_026964740.1 or WP_035467292.1

96. DTDP-4-dehydrorhamnose 3,5-epimerase, EC 5.1.3.13
   DTDP-4-dehydro-6-deoxy-D-glucose → DTDP-4-dehydro-6-deoxy-L-mannose  (cytosol)
   Genes: WP_026964447.1 or WP_026964742.1

97. DTDP-4-dehydrorhamnose reductase, EC 1.1.1.133
   DTDP-4-dehydro-6-deoxy-L-mannose + H+ + NADPH → DTDP-L-rhamnose + NADP+  (cytosol)
   Genes: WP_026964446.1 or WP_026964741.1

98. UTP-glucose-1-phosphate uridylyltransferase (irreversible), EC 2.7.7.9
   D-Glucose 1-phosphate + H+ + UTP → Diphosphate + UDPglucose  (cytosol)
   Genes: WP_026964444.1 or WP_026965537.1 or WP_035465881.1

99. UDPglucose 6-dehydrogenase, EC 1.1.1.22
   H2O + 2 NAD+ + UDPglucose → 3 H+ + 2 NADH + UDP-D-glucuronate  (cytosol)
   Genes: WP_026964157.1 or WP_026965574.1

100. Glutamine-fructose-6-phosphate transaminase, EC 2.6.1.16
   D-Fructose 6-phosphate + L-Glutamine → D-Glucosamine 6-phosphate + L-Glutamate  (cytosol)
   Genes: WP_026964662.1

101. Phosphoglucosamine mutase, EC 5.4.2.10
   D-Glucosamine 1-phosphate ⇌ D-Glucosamine 6-phosphate  (cytosol)
   Genes: WP_026964663.1

102. Glutamate racemase, EC 5.1.1.3
   D-Glutamate ⇌ L-Glutamate  (cytosol)
   Genes: WP_084453490.1

103. Murein D,D-carboxypeptidase (murein5p3p) (periplasm), EC 3.4.16.4
   H2O + Two linked disacharide pentapeptide and tripeptide murein units (uncrosslinked, middle of chain) → D-Alanine + Two linked disacharide tetrapeptide and tripeptide murein units (uncrosslinked, middle of chain)  (extracellular space)
   Genes: WP_026965767.1 or WP_084453484.1

104. Myo-inositol 1-phosphatase, EC 3.1.3.25
   H2O + 1D-myo-Inositol 1-phosphate → Myo-Inositol + Phosphate  (cytosol)
   Genes: WP_026963397.1

105. O-antigen Acetyl-Transferase
   Acetyl-CoA + Undecaprenyl diphosphate galactose-rhamnose-mannose-abequose → CoA + Undecaprenyl diphosphate galactose-rhamnose-mannose-abequose-acetyl  (cytosol)

106. Undecaprenyl-diphosphatase
   H2O + Undecaprenyl diphosphate → H+ + Phosphate + Undecaprenyl phosphate  (cytosol)
   Genes: WP_026964503.1 or WP_026964954.1 or WP_026964985.1 or WP_051375488.1

107. GDP-mannose phyrophosphatase, EC 3.6.1.21
   GDP-D-mannose + H2O → GMP + 2 H+ + D-Mannose 1-phosphate  (cytosol)

108. Mannose-1-phosphate guanylyltransferase (GDP), EC 2.7.7.22
   GDP + H+ + D-Mannose 1-phosphate → GDP-D-mannose + Phosphate  (cytosol)
   Genes: WP_026964442.1 or WP_026964746.1 or WP_084453462.1